Organism: Flavobacterium rhamnosiphilum. Proteins placed by automatic annotation (unreviewed entries).

Sub-pathway: 2-amino-4-hydroxy-6-hydroxymethyl-7,8-dihydropteridine diphosphate from 7,8-dihydroneopterin triphosphate
Step 3 of 4: dihydroneopterin aldolase (EC 4.1.2.25). Genes: folB (E0I26_00730, A0A4R5FBM6)
  7,8-dihydroneopterin = 6-hydroxymethyl-7,8-dihydropterin + glycolaldehyde [RHEA:10540]

Sub-pathway: 7,8-dihydrofolate from 2-amino-4-hydroxy-6-hydroxymethyl-7,8-dihydropteridine diphosphate and 4-aminobenzoate
Step 1 of 2: dihydropteroate synthase (EC 2.5.1.15). Genes: folP (E0I26_10555, A0A4R5F6C3)
  (7,8-dihydropterin-6-yl)methyl diphosphate + 4-aminobenzoate = 7,8-dihydropteroate + diphosphate [RHEA:19949]

Sub-pathway: 5,6,7,8-tetrahydrofolate from 7,8-dihydrofolate
Step 1 of 1: dihydrofolate reductase (EC 1.5.1.3). Genes: E0I26_05430 (A0A4R5F9W1)
  (6S)-5,6,7,8-tetrahydrofolate + NADP(+) = 7,8-dihydrofolate + NADPH + H(+) [RHEA:15009]

Not placed at a step:
Other members. Genes: folK (E0I26_03250, A0A4R5FDL3)

Pathway: tetrahydrofolate biosynthesis (cofactor biosynthesis) in Flavobacterium rhamnosiphilum.
